Organism: Arabidopsis thaliana
Source: MapMan bin assignment (Mercator4 X4, Ensembl Plants 39)

Genes assigned to this bin (1):
- AT3G07300 (NagB/RpiA/CoA transferase-like superfamily protein)

MapMan bin: Protein biosynthesis > translation initiation > pre-initiation complex (PIC) > eIF2B eIF2-GDP recycling complex > eIF2B-beta
Identifier: 17.3.1.5.2
Parent bin: Protein biosynthesis > translation initiation > pre-initiation complex (PIC) > eIF2B eIF2-GDP recycling complex
